L-arginine degradation via AST pathway in Aliidiomarina shirensis

Class: Amino-acid degradation. Proteins placed by automatic annotation (unreviewed entries).

Sub-pathway: L-glutamate and succinate from L-arginine
Step 2 of 5: N-succinylarginine dihydrolase (EC 3.5.3.23). Genes: astB (CWE13_03935, A0A432WYM8)
  N(2)-succinyl-L-arginine + 2 H2O + 2 H(+) = N(2)-succinyl-L-ornithine + 2 NH4(+) + CO2 [RHEA:19533]
Step 4 of 5: succinylglutamate-semialdehyde dehydrogenase (EC 1.2.1.71). Genes: astD (CWE13_07700, A0A432WSI0)
  N-succinyl-L-glutamate 5-semialdehyde + NAD(+) + H2O = N-succinyl-L-glutamate + NADH + 2 H(+) [RHEA:10812]
Step 5 of 5: succinylglutamate desuccinylase (EC 3.5.1.96). Genes: astE (CWE13_00190, A0A432WWF0)
  N-succinyl-L-glutamate + H2O = L-glutamate + succinate [RHEA:15169]
